A KEGG organism pathway
Organism: Mycolicibacterium gilvum PYR-GCK (Prokaryotes > Bacteria > Actinomycetota > Mycolicibacterium)
The steps and any description are KEGG's general ones. This genome's genes are matched to them by orthology.

[Reaction sequence 1 (genes listed for only part of it)]
(1) Sulfur-carrier protein => Adenylyl-[sulfur-carrier protein]. Reaction R07459. No gene is listed for this step.
(2) Adenylyl-[sulfur-carrier protein] => Thiocarboxy-[sulfur-carrier protein]. Reaction R07461. No gene is listed for this step.
(3) New starting compound: Glycine => Iminoglycine. Glycine + Oxygen <=> Iminoglycine + Hydrogen peroxide (R07463, EC 1.4.3.19). Catalysed by glycine oxidase: Mflv_0197.
(4) 1-Deoxy-D-xylulose 5-phosphate + Iminoglycine + Thiocarboxy-[sulfur-carrier protein] => 2-[(2R,5Z)-2-Carboxy-4-methylthiazol-5(2H)-ylidene]ethyl phosphate. 1-Deoxy-D-xylulose 5-phosphate + Iminoglycine + Thiocarboxy-[sulfur-carrier protein] <=> 2-[(2R,5Z)-2-Carboxy-4-methylthiazol-5(2H)-ylidene]ethyl phosphate + Sulfur-carrier protein + 2 H2O (R10247, EC 2.8.1.10). Catalysed by thiazole synthase: Mflv_0195.
(5) 2-[(2R,5Z)-2-Carboxy-4-methylthiazol-5(2H)-ylidene]ethyl phosphate => 2-(2-Carboxy-4-methylthiazol-5-yl)ethyl phosphate. Reaction R09977. No gene is listed for this step.
(6) New starting compound: Aminoimidazole ribotide => 4-Amino-2-methyl-5-(phosphooxymethyl)pyrimidine. Aminoimidazole ribotide + S-Adenosyl-L-methionine <=> 4-Amino-2-methyl-5-(phosphooxymethyl)pyrimidine + 5'-Deoxyadenosine + L-Methionine + Formate + CO (R03472, EC 4.1.99.17). Catalysed by phosphomethylpyrimidine synthase: Mflv_0754.
(7) 4-Amino-2-methyl-5-(phosphooxymethyl)pyrimidine => 4-Amino-5-hydroxymethyl-2-methylpyrimidine diphosphate. ATP + 4-Amino-2-methyl-5-(phosphooxymethyl)pyrimidine <=> ADP + 4-Amino-5-hydroxymethyl-2-methylpyrimidine diphosphate (R04509, EC 2.7.4.7). Catalysed by hydroxymethylpyrimidine/phosphomethylpyrimidine kinase: Mflv_0181.
(8) 4-Amino-5-hydroxymethyl-2-methylpyrimidine diphosphate + 2-(2-Carboxy-4-methylthiazol-5-yl)ethyl phosphate => Thiamin monophosphate. 4-Amino-5-hydroxymethyl-2-methylpyrimidine diphosphate + 2-(2-Carboxy-4-methylthiazol-5-yl)ethyl phosphate <=> Thiamin monophosphate + Diphosphate + CO2 (R10712, EC 2.5.1.3). Catalysed by thiamine-phosphate pyrophosphorylase: Mflv_0198.
(9) Thiamin monophosphate => Thiamin diphosphate. ATP + Thiamin monophosphate <=> ADP + Thiamin diphosphate (R00617, EC 2.7.4.16). Catalysed by thiamine-monophosphate kinase: Mflv_4216.

[Reaction sequence 2 (genes listed for only part of it)]
(1) 5-(2-Hydroxyethyl)-4-methylthiazole => 4-Methyl-5-(2-phosphooxyethyl)thiazole. Reaction R04448. No gene is listed for this step.
(2) New starting compound: 4-Amino-5-hydroxymethyl-2-methylpyrimidine => 4-Amino-2-methyl-5-(phosphooxymethyl)pyrimidine. ATP + 4-Amino-5-hydroxymethyl-2-methylpyrimidine <=> ADP + 4-Amino-2-methyl-5-(phosphooxymethyl)pyrimidine (R03471, EC 2.7.1.49). Catalysed by hydroxymethylpyrimidine/phosphomethylpyrimidine kinase: Mflv_0181.
(3) 4-Amino-2-methyl-5-(phosphooxymethyl)pyrimidine => 4-Amino-5-hydroxymethyl-2-methylpyrimidine diphosphate. Reaction R04509 (Mflv_0181), as in step 7 of reaction sequence 1.
(4) 4-Amino-5-hydroxymethyl-2-methylpyrimidine diphosphate + 4-Methyl-5-(2-phosphooxyethyl)thiazole => Thiamin monophosphate. 4-Amino-5-hydroxymethyl-2-methylpyrimidine diphosphate + 4-Methyl-5-(2-phosphooxyethyl)thiazole <=> Diphosphate + Thiamin monophosphate (R03223, EC 2.5.1.3). Catalysed by thiamine-phosphate pyrophosphorylase: Mflv_0198.

[Further reactions]
  Thiamin monophosphate => Thiamine. Thiamin monophosphate + H2O <=> Thiamine + Orthophosphate (R02135, EC 3.1.3.100). Catalysed by ribosome biogenesis GTPase / thiamine phosphate phosphatase: Mflv_4696.
  Thiamin diphosphate => Thiamin monophosphate. Thiamin diphosphate + H2O <=> Thiamin monophosphate + Orthophosphate (R00615, EC 3.6.1.-). Catalysed by ribosome biogenesis GTPase / thiamine phosphate phosphatase: Mflv_4696.
  Thiamin diphosphate => Thiamin triphosphate. Thiamin diphosphate + ADP <=> Thiamin triphosphate + AMP (R11319, EC 2.7.4.3). Catalysed by adenylate kinase: Mflv_5021.
  Thiamine => 4-Amino-5-hydroxymethyl-2-methylpyrimidine + 5-(2-Hydroxyethyl)-4-methylthiazole. Thiamine + H2O <=> 4-Amino-5-hydroxymethyl-2-methylpyrimidine + 5-(2-Hydroxyethyl)-4-methylthiazole + H+ (R02133, EC 3.5.99.2). Catalysed by thiaminase (transcriptional activator TenA): Mflv_3256.
  4-Amino-5-aminomethyl-2-methylpyrimidine => 4-Amino-5-hydroxymethyl-2-methylpyrimidine. 4-Amino-5-aminomethyl-2-methylpyrimidine + H2O <=> 4-Amino-5-hydroxymethyl-2-methylpyrimidine + Ammonia (R09993, EC 3.5.99.2). Catalysed by thiaminase (transcriptional activator TenA): Mflv_3256.
  D-Glyceraldehyde 3-phosphate + Pyruvate => 1-Deoxy-D-xylulose 5-phosphate. Pyruvate + D-Glyceraldehyde 3-phosphate <=> 1-Deoxy-D-xylulose 5-phosphate + CO2 (R05636, EC 2.2.1.7). Catalysed by 1-deoxy-D-xylulose-5-phosphate synthase: Mflv_3923.
  [Enzyme]-cysteine + L-Cysteine => [Enzyme]-S-sulfanylcysteine. [Enzyme]-cysteine + L-Cysteine <=> [Enzyme]-S-sulfanylcysteine + L-Alanine (R07460, EC 2.8.1.7). Catalysed by cysteine desulfurase: Mflv_4255.

The pathway described above: Thiamine metabolism - Mycolicibacterium gilvum PYR-GCK
KEGG pathway mgi00730
Class: Metabolism > Metabolism of cofactors and vitamins
